Organism: Cannabis sativa Purple Kush
Source: Csativa_pkCyc enzyme list, placed on PMN pathways by enzyme name (computationally predicted pathway/genome database)

Steps:
1. a CDP-diacylglycerol + myo-inositol => a 1-phosphatidyl-1D-myo-inositol + CMP + H+ (EC 2.7.8.11)
   enzyme: phosphatidylinositol synthase, encoded by PK08022.1, PK02360.1
2. a 1-phosphatidyl-1D-myo-inositol + ATP => a 1-phosphatidyl-1D-myo-inositol 3-phosphate + ADP + H+ (EC 2.7.1.137)
   enzyme: phosphatidylinositol 3-kinase, encoded by PK24015.1, PK10027.1, PK01268.1, PK05207.1, PK26708.1, PK19529.1, PK16850.1
3. a 1-phosphatidyl-1D-myo-inositol 3-phosphate + ATP => 1-phosphatidyl-1D-myo-inositol 3,5-bisphosphate + ADP + H+ (EC 2.7.1.150)
   enzyme: phosphatidylinositol-3-phosphate 5-kinase, encoded by PK19357.1, PK11036.1, PK07066.1, PK07081.1, PK06257.1
   follows step 4
4. 1-phosphatidyl-1D-myo-inositol 3,5-bisphosphate + H2O => a 1-phosphatidyl-1D-myo-inositol 3-phosphate + phosphate (EC 3.1.3)
   enzyme: PI(3,5)P25'phosphatase, encoded by PK04314.1, PK02052.1, PK11066.1, PK11240.1
5. a 1-phosphatidyl-1D-myo-inositol + ATP => a 1-phosphatidyl-1D-myo-inositol 4-phosphate + ADP + H+ (EC 2.7.1.67)
   enzyme: phosphatidylinositol 4-kinase, encoded by PK16354.1, PK19793.1, PK14163.1, PK19266.1, PK15129.1, PK06652.1, PK21086.1, PK03900.1, PK15509.1, PK28052.1, PK18433.1, PK01902.1, PK02326.1, PK00149.1, PK08040.1, PK17507.1
   follows step 1
6. a 1-phosphatidyl-1D-myo-inositol 4-phosphate + ATP => a 1-phosphatidyl-1D-myo-inositol 4,5-bisphosphate + ADP + H+ (EC 2.7.1.68)
   enzyme: phosphatidylinositol 4 phosphate 5 kinase, encoded by PK07218.1, PK21846.1, PK03201.1, PK16978.1, PK13703.1, PK09033.1, PK17633.1, PK18042.1, PK12900.1, PK16306.1, PK00401.1
7. a 1-phosphatidyl-1D-myo-inositol 4,5-bisphosphate + ATP => 1-phosphatidyl-1D-myo-inositol 3,4,5-trisphosphate + ADP + H+ (EC 2.7.1.153)
   no enzyme is linked to this step in the database
8. a 1-phosphatidyl-1D-myo-inositol 4-phosphate + ATP => a 1-phosphatidyl-1D-myo-inositol 3,4-bisphosphate + ADP + H+ (EC 2.7.1.154)
   no enzyme is linked to this step in the database
   follows step 5

Genes (45): PK08022.1, PK02360.1, PK24015.1, PK10027.1, PK01268.1, PK05207.1, PK26708.1, PK19529.1, PK16850.1, PK19357.1, PK11036.1, PK07066.1, PK07081.1, PK06257.1, PK04314.1, PK02052.1, PK11066.1, PK11240.1, PK16354.1, PK19793.1, PK14163.1, PK19266.1, PK15129.1, PK06652.1, PK21086.1, PK03900.1, PK15509.1, PK28052.1, PK18433.1, PK01902.1, PK02326.1, PK00149.1, PK08040.1, PK17507.1, PK07218.1, PK21846.1, PK03201.1, PK16978.1, PK13703.1, PK09033.1, PK17633.1, PK18042.1, PK12900.1, PK16306.1, PK00401.1

This is the pathway 3-phosphoinositide biosynthesis

Identifier: PWY-6352
Synonyms: phosphatidylinositol-3,4-bisphosphate biosynthesis; phosphatidylinositol 3-phosphate biosynthesis; phosphatidylinositol-3,4,5-triphosphate biosynthesis
Pathway class: Phospholipid Biosynthesis
Linked pathways: myo-inositol -> myo-inositol biosynthesis
Evidence in the reference record: computational

Summary (from the reference record of this pathway):
Phosphoinositides play a key role in signal transduction in the eukaryotic cell, transmitting signals from the cell surface to modulate intracellular processes. One well known phosphoinositide pathway produces the secondary messengers D-myo-inositol (1,4,5)-trisphosphate and diacylglycerol and is described in D-myo-inositol (1,4,5)-trisphosphate biosynthesis.

The 3-phosphoinositide pathway described here is another one of the major pathways of intracellular signal transduction. At the center of this pathway are the phosphatidylinositol 3-kinases (PI 3-kinases), enzymes that produce the monophosphate phosphatidylinositol 3-phosphate, the bisphosphate phosphatidylinositol 3,4-bisphosphate and the trisphosphate phosphatidylinositol 3,4,5-trisphosphate, all important compounds in signaling cascades that influences a wide variety of cellular functions.

The 3-phosphoinositide pathway has been implicated in growth factor-dependent mitogenesis, membrane ruffling and glucose uptake, cell proliferation, oncogenic transformation, cell survival, cell migration, and intracellular protein trafficking. [PMID 8086005]. Some of the products of the PI 3-kinases, namely phosphatidylinositol 3,4-bisphosphate and the trisphosphate phosphatidylinositol 3,4,5-trisphosphate, are almost absent in quiescent cells but are produced rapidly upon stimulation by a variety of factors, suggesting a likely function as second messengers. In addition, these compounds do not seem to be substrates for phospholipases C [PMID 2553693], and it has been proposed that they may act via the activation of certain protein kinases such as Akt/RAC/PKB and certain protein kinase C isoforms [PMID 8181054, 7798235].

The enzymes responsible for the generation of 3' phosphoinositides, phosphatidylinositol 3-kinases, have been assigned to three classes based on structural similarity, substrate specificity, and probable mechanism of activation [PMID 9247130].

Class I is composed of heterodimeric enzymes, each containing one catalytic subunit, encoded by PIK3CA, PIK3CB, PIK3CG or PIK3CD, and one regulatory subunit, encoded by PIK3R1, PIK3R2, PIK3R3, PIK3R5 or PIK3R6. Even though all class I enzymes can phosphorylate in vitro phosphatidylinositol, a 1-phosphatidyl-1D-myo-inositol 4-phosphate and a 1-phosphatidyl-1D-myo-inositol 4,5-bisphosphate, only the later is beleived to be the in vivo substrate (EC 2.7.1.153).

Class II enzymes are monomeric proteins that are distinguished by a carboxy-terminal C2 (CalB) Ca2+-binding domain [PMID 9632630], and are encoded by PIK3C2A, PIK3C2B and PIK3C2G. They accept several types of substrates, and are the only mammalian enzyme thought to catalyze EC 2.7.1.154.

Class III enzymes are heterodimeric, composed of a catalytic subunit (PIK3C3) and a regulatory subunit (PIK3R4). These enzymes, which are homologs of the yeast Vps34p protein, can only phosphorylate an L-1-phosphatidyl-inositol (EC 2.7.1.137).
